Organism: Magnolia biondii
Source: MapMan bin assignment (PLAZA 5.0)

Genes assigned to this bin (11):
MBI06_g06675_MAGBIO, MBI05_g28280_MAGBIO, MBI11_g02280_MAGBIO, MBI06_g39402_MAGBIO, MBI11_g41622_MAGBIO, MBI01_g06512_MAGBIO, MBI01_g23467_MAGBIO, MBI06_g27465_MAGBIO, MBI16_g17462_MAGBIO, MBI07_g21079_MAGBIO, MBI06_g27437_MAGBIO

MapMan bin: Phytohormone action > auxin > biosynthesis > indole-3-pyruvic acid (IPyA) pathway > flavin-dependent monooxygenase (YUCCA)
Identifier: 11.2.1.1.2
Parent bin: Phytohormone action > auxin > biosynthesis > indole-3-pyruvic acid (IPyA) pathway
